One subsystem of Path2Models BMID000000142843, a genome-scale metabolic model of Burkholderia multivorans (strain ATCC 17616 / 249): 8 reactions and 3 genes.
The model assigns no subsystems; reactions are grouped by the KEGG pathway of their KEGG reaction, so a group may be only a fragment of its pathway. Arrows are two-way because the pipeline did not curate directions.

1. Androsterone:NADP+ oxidoreductase, EC 1.1.1.209, 1.1.1.213, 1.1.1.50
   H(+) + 5alpha-androstane-3,17-dione + NADPH ⇌ NADP(+) + androsterone  (intracellular)
   Genes: MetaCyc_GIYO_5171_MONOMER
   KEGG R02477

2. Estradiol-17beta:NADP+ 17-oxidoreductase, EC 1.1.1.51, 1.1.1.62
   H(+) + estrone + NADPH ⇌ 17beta-estradiol + NADP(+)  (intracellular)
   Genes: MetaCyc_GIYO_4483_MONOMER
   KEGG R02353

3. 19-oxotestosterone,reduced-flavoprotein:oxygen oxidoreductase (aromatizing, formate-forming), EC 1.14.14.1
   H2O + an oxidized flavoprotein + 17beta-estradiol + formate ⇌ a reduced flavoprotein + 19-oxo-testosterone + dioxygen  (intracellular)
   Genes: MetaCyc_GIYO_4818_MONOMER
   KEGG R03087

4. 19-hydroxytestosterone,reduced-flavoprotein:oxygen 19-oxidoreductase, EC 1.14.14.1
   2 H2O + an oxidized flavoprotein + 19-oxo-testosterone ⇌ a reduced flavoprotein + 19-hydroxytestosterone + dioxygen  (intracellular)
   Genes: MetaCyc_GIYO_4818_MONOMER
   KEGG R04761

5. testosterone,reduced-flavoprotein:oxygen 19-oxidoreductase, EC 1.14.14.1
   H2O + an oxidized flavoprotein + 19-hydroxytestosterone ⇌ a reduced flavoprotein + testosterone + dioxygen  (intracellular)
   Genes: MetaCyc_GIYO_4818_MONOMER
   KEGG R02501

6. 19-oxoandrostenedione,reduced-flavoprotein:oxygen oxidoreductase (aromatizing, formate-forming), EC 1.14.14.1
   H2O + an oxidized flavoprotein + estrone + formate ⇌ a reduced flavoprotein + 3,17-dioxoandrost-4-en-19-al + dioxygen  (intracellular)
   Genes: MetaCyc_GIYO_4818_MONOMER
   KEGG R02351

7. 19-hydroxyandrostenedione,reduced-flavoprotein:oxygen 19-oxidoreductase, EC 1.14.14.1
   2 H2O + an oxidized flavoprotein + 3,17-dioxoandrost-4-en-19-al ⇌ a reduced flavoprotein + dioxygen + 19-hydroxyandrost-4-ene-3,17-dione  (intracellular)
   Genes: MetaCyc_GIYO_4818_MONOMER
   KEGG R04759

8. androstenedione,reduced-flavoprotein:oxygen 19-oxidoreductase, EC 1.14.14.1
   H2O + an oxidized flavoprotein + 19-hydroxyandrost-4-ene-3,17-dione ⇌ a reduced flavoprotein + androstenedione + dioxygen  (intracellular)
   Genes: MetaCyc_GIYO_4818_MONOMER
   KEGG R01840

Genes: MetaCyc_GIYO_5171_MONOMER, MetaCyc_GIYO_4818_MONOMER, MetaCyc_GIYO_4483_MONOMER

Subsystem: Steroid hormone biosynthesis